FMN biosynthesis in Mycobacterium paraffinicum

Class: Cofactor biosynthesis. Proteins placed by automatic annotation (unreviewed entries).

Sub-pathway: FMN from riboflavin (ATP route)
Step 1 of 1: riboflavin kinase (EC 2.7.1.26); FAD synthase (EC 2.7.7.2). Genes: BRW65_19165 (A0A1Q4HRJ3)
  riboflavin + ATP = FMN + ADP + H(+) [RHEA:14357]
  FMN + ATP + H(+) = FAD + diphosphate [RHEA:17237]
